# Novobiocin biosynthesis - Rhodoferax antarcticus
KEGG pathway rac00401
Organism: Rhodoferax antarcticus (Prokaryotes > Bacteria > Betaproteobacteria > Rhodoferax)
Projected from a reference pathway through KEGG orthologs, so not all of it need apply to this organism.
Only part of this genome's gene assignments is listed here.
Class: Metabolism > Biosynthesis of other secondary metabolites

[Reactions]
L-Tyrosine <=> 3-(4-Hydroxyphenyl)pyruvate. L-Tyrosine + 2-Oxoglutarate <=> 3-(4-Hydroxyphenyl)pyruvate + L-Glutamate (R00734, EC 2.6.1.9). Catalysed by histidinol-phosphate aminotransferase: RA876_15090.
